Pathway: One carbon pool by folate - Sediminicurvatus halobius
KEGG pathway shai00670
Organism: Sediminicurvatus halobius (Prokaryotes > Bacteria > other Gammaproteobacteria > Sediminicurvatus)
Derived from the reference map by orthology, which does not show that the pathway is active here.
Class: Metabolism > Metabolism of cofactors and vitamins

[C1-unit interconversion, prokaryotes (module M00140, complete in this genome)]
Step 1: Tetrahydrofolate <=> 5,10-Methylenetetrahydrofolate. 5,10-Methylenetetrahydrofolate + Glycine + H2O <=> Tetrahydrofolate + L-Serine (R00945, EC 2.1.2.1). Catalysed by glycine hydroxymethyltransferase: LMH63_14640.
Step 2: 5,10-Methylenetetrahydrofolate <=> 5,10-Methenyltetrahydrofolate. 5,10-Methylenetetrahydrofolate + NADP+ <=> 5,10-Methenyltetrahydrofolate + NADPH (R01220, EC 1.5.1.5). Catalysed by methylenetetrahydrofolate dehydrogenase (NADP+) / methenyltetrahydrofolate cyclohydrolase: folD (LMH63_13475).
Step 3: 5,10-Methenyltetrahydrofolate <=> 10-Formyltetrahydrofolate. 5,10-Methenyltetrahydrofolate + H2O <=> 10-Formyltetrahydrofolate + H+ (R01655, EC 3.5.4.9). Catalysed by methylenetetrahydrofolate dehydrogenase (NADP+) / methenyltetrahydrofolate cyclohydrolase: folD.
Step 4: 10-Formyltetrahydrofolate <=> Tetrahydrofolate. Tetrahydrofolate + Formate + ATP <=> ADP + Orthophosphate + 10-Formyltetrahydrofolate (R00943, EC 6.3.4.3). Catalysed by formate--tetrahydrofolate ligase: LMH63_08575.

[Betaine biosynthesis, choline => betaine (module M00555, complete in this genome)]
Step 1: Choline => Betaine aldehyde. Choline + Acceptor <=> Betaine aldehyde + Reduced acceptor (R01025, EC 1.1.99.1). Catalysed by choline dehydrogenase: betA (LMH63_02645).
Step 2: Betaine aldehyde => Betaine. Betaine aldehyde + NAD+ + H2O <=> Betaine + NADH + 2 H+ (R02565, EC 1.2.1.8). Catalysed by betaine-aldehyde dehydrogenase: betB (LMH63_02650). Alternatively: Betaine aldehyde + NADP+ + H2O <=> Betaine + NADPH + 2 H+ (R02566, EC 1.2.1.8). Catalysed by betaine-aldehyde dehydrogenase: betB.

[Methionine degradation (module M00035, partly present)]
Step 1: L-Methionine => S-Adenosyl-L-methionine. Orthophosphate + Diphosphate + S-Adenosyl-L-methionine <=> ATP + L-Methionine + H2O (R00177, EC 2.5.1.6). Catalysed by S-adenosylmethionine synthetase: metK (LMH63_01820), metK (LMH63_03510).
Step 2: S-Adenosyl-L-methionine => S-Adenosyl-L-homocysteine. Reaction R04858. No gene is listed for this step.
Step 3: S-Adenosyl-L-homocysteine => L-Homocysteine. S-Adenosyl-L-homocysteine + H2O <=> Adenosine + L-Homocysteine (R00192, EC 3.13.2.1). Catalysed by adenosylhomocysteinase: ahcY (LMH63_01815).
Step 4: L-Serine + L-Homocysteine => L-Cystathionine. Reaction R01290. No gene is listed for this step.

[Further reactions]
  5-Methyltetrahydrofolate <=> Tetrahydrofolate. 5-Methyltetrahydrofolate + L-Homocysteine <=> Tetrahydrofolate + L-Methionine (R00946, EC 2.1.1.13). Catalysed by 5-methyltetrahydrofolate--homocysteine methyltransferase: metH (LMH63_03495).
  Tetrahydrofolate <=> 5,10-Methylenetetrahydrofolate. [Protein]-S8-aminomethyldihydrolipoyllysine + Tetrahydrofolate <=> Dihydrolipoylprotein + 5,10-Methylenetetrahydrofolate + Ammonia (R04125, EC 2.1.2.10). Catalysed by glycine cleavage system T protein (aminomethyltransferase): gcvT (LMH63_16315).
  5,10-Methylenetetrahydrofolate <=> Dihydrofolate. dUMP + 5,10-Methylenetetrahydrofolate <=> Dihydrofolate + dTMP (R02101, EC 2.1.1.45). Catalysed by thymidylate synthase: LMH63_16400.
  Dihydrofolate <=> Tetrahydrofolate. Tetrahydrofolate + NAD+ <=> Dihydrofolate + NADH + H+ (R00936, EC 1.5.1.3). Catalysed by dihydrofolate reductase: LMH63_16410.
  Dihydrofolate <=> Tetrahydrofolate. Tetrahydrofolate + NADP+ <=> Dihydrofolate + NADPH + H+ (R00939, EC 1.5.1.3). Catalysed by dihydrofolate reductase: LMH63_16410.
  5,10-Methylenetetrahydrofolate => 5-Methyltetrahydrofolate. 5-Methyltetrahydrofolate + NAD+ <=> 5,10-Methylenetetrahydrofolate + NADH + H+ (R07168, EC 1.5.1.54). Catalysed by methylenetetrahydrofolate reductase (NADH): LMH63_05225.
  5,10-Methenyltetrahydrofolate => Folinic acid. Folinic acid <=> 5,10-Methenyltetrahydrofolate + H2O (R02300, EC 2.1.2.10). Catalysed by glycine cleavage system T protein (aminomethyltransferase): gcvT.
  Folinic acid => 5,10-Methenyltetrahydrofolate. ATP + Folinic acid + H+ <=> ADP + Orthophosphate + 5,10-Methenyltetrahydrofolate (R02301, EC 6.3.3.2). Catalysed by 5-formyltetrahydrofolate cyclo-ligase: LMH63_16360.
  5,10-Methenyltetrahydrofolate => Tetrahydrofolate. 5'-Phosphoribosylglycinamide + 5,10-Methenyltetrahydrofolate + H2O <=> 5'-Phosphoribosyl-N-formylglycinamide + Tetrahydrofolate (R04326, EC 2.1.2.2). Catalysed by phosphoribosylglycinamide formyltransferase 1: purN (LMH63_14265).
  10-Formyltetrahydrofolate => Tetrahydrofolate. 10-Formyltetrahydrofolate + H2O <=> Formate + Tetrahydrofolate (R00944, EC 3.5.1.10). Catalysed by formyltetrahydrofolate deformylase: purU (LMH63_03565).
  10-Formyltetrahydrofolate <=> Tetrahydrofolate. 10-Formyltetrahydrofolate + 5'-Phosphoribosylglycinamide <=> Tetrahydrofolate + 5'-Phosphoribosyl-N-formylglycinamide (R04325, EC 2.1.2.2). Catalysed by phosphoribosylglycinamide formyltransferase 1: purN.
  10-Formyltetrahydrofolate <=> Tetrahydrofolate. 10-Formyltetrahydrofolate + 1-(5'-Phosphoribosyl)-5-amino-4-imidazolecarboxamide <=> Tetrahydrofolate + 1-(5'-Phosphoribosyl)-5-formamido-4-imidazolecarboxamide (R04560, EC 2.1.2.3). Catalysed by phosphoribosylaminoimidazolecarboxamide formyltransferase / IMP cyclohydrolase: purH (LMH63_14345).
  Folate => Tetrahydrofolate. Tetrahydrofolate + 2 NAD+ <=> Folate + 2 NADH + 2 H+ (R00937, EC 1.5.1.3). Catalysed by dihydrofolate reductase: LMH63_16410.
  Folate => Tetrahydrofolate. Tetrahydrofolate + 2 NADP+ <=> Folate + 2 NADPH + 2 H+ (R00940, EC 1.5.1.3). Catalysed by dihydrofolate reductase: LMH63_16410.
  Folate <=> Dihydrofolate. Dihydrofolate + NAD+ <=> Folate + NADH + H+ (R02235, EC 1.5.1.3). Catalysed by dihydrofolate reductase: LMH63_16410.
  Folate <=> Dihydrofolate. Dihydrofolate + NADP+ <=> Folate + NADPH + H+ (R02236, EC 1.5.1.3). Catalysed by dihydrofolate reductase: LMH63_16410.

[Other genes on the map]
  gcvPA (LMH63_16305): aminomethyl-transferring glycine dehydrogenase subunit GcvPA [K00282; EC 1.4.4.2]
  gcvPB (LMH63_16295): aminomethyl-transferring glycine dehydrogenase subunit GcvPB [K00283; EC 1.4.4.2]
  lpdA (LMH63_00275): dihydrolipoyl dehydrogenase [K00382; EC 1.8.1.4]
  lpdA (LMH63_00535): dihydrolipoyl dehydrogenase [K00382; EC 1.8.1.4]
  LMH63_05915: dihydrolipoyl dehydrogenase [K00382; EC 1.8.1.4]
  gcvH (LMH63_16310): glycine cleavage system protein GcvH [K02437]

[Modules complete in this genome]
  Tetrahydrofolate biosynthesis, GTP => THF (M00126)
  C1-unit interconversion, prokaryotes (M00140)
  Betaine biosynthesis, choline => betaine (M00555)
  Glycine cleavage system (M00621)
